AGORA2 Klebsiella oxytoca ERR2221348: genome-scale metabolic model of Klebsiella oxytoca ERR2221348 (version 2.01)
AGORA2 reconstructs the metabolism of human-associated microbes: drafts from KBase/ModelSEED refined with the DEMETER pipeline (Heinken et al. 2023, PMID 36658342).

The model has 1880 reactions, 1564 metabolites and 1053 genes. Metabolites by compartment: cytoplasm 1196, extracellular 184, periplasm 184.
Reactions are grouped by the subsystem they have in other AGORA2 strains.

Subsystems (reactions, genes):
- Transport, periplasmatic: 409, 0
- Exchange/demand reaction: 194, 102
- Glycerophospholipid metabolism: 191, 33
- Fatty acid synthesis: 119, 22
- Nucleotide interconversion: 69, 48
- Cell wall biosynthesis: 45, 24
- Glycolysis/gluconeogenesis: 35, 58
- Arginine and proline metabolism: 34, 46
- Lipopolysaccharide biosynthesis: 30, 19
- Valine, leucine, and isoleucine metabolism: 29, 30
- Pentose phosphate pathway: 28, 51
- Methionine and cysteine metabolism: 27, 27
- Pyruvate metabolism: 27, 48
- Vitamin B12 metabolism: 26, 19
- Citric acid cycle: 24, 32
- Glycine, serine, alanine, and threonine metabolism: 24, 32
- Respiration: 24, 13
- Phenylalanine metabolism: 23, 30
- Pyrimidine synthesis: 23, 20
- Ubiquinone and other terpenoid-quinone biosynthesis: 22, 17
- Starch and sucrose metabolism: 22, 24
- Folate metabolism: 21, 16
- Peptide metabolism: 18, 8
- NAD metabolism: 18, 18
- Fructose and mannose metabolism: 18, 25
- Pentose and glucuronate interconversions: 17, 21
- Purine catabolism: 15, 17
- Aminosugar metabolism: 15, 18
- Histidine metabolism: 15, 14
- Terpenoid backbone biosynthesis: 15, 9
- Pyrimidine catabolism: 14, 12
- Glyoxylate and dicarboxylate metabolism: 14, 25
- Tyrosine metabolism: 13, 24
- Vitamin B6 metabolism: 13, 14
- Purine synthesis: 13, 12
- Vitamin B2 metabolism: 13, 13
- Benzoate degradation: 12, 16
- CoA synthesis: 11, 12
- Alanine and aspartate metabolism: 11, 19
- Galactose metabolism: 11, 14
- Glutamate metabolism: 10, 12
- Tryptophan metabolism: 10, 14
- Inositol phosphate metabolism: 9, 10
- Butanoate metabolism: 9, 10
- Thiamine metabolism: 9, 9
- Heme synthesis: 9, 8
- Glutathione metabolism: 8, 14
- Fatty acid oxidation: 8, 14
- Urea cycle: 8, 8
- Lysine metabolism: 8, 8
- Propanoate metabolism: 7, 17
- Biotin metabolism: 7, 11
- Others: 7, 10
- Sulfur metabolism: 7, 10
- Ascorbate and aldarate metabolism: 6, 4
- Unassigned: 6, 12
- Beta-alanine metabolism: 4, 5
- Nucleotide salvage pathway: 4, 4
- Cholesterol metabolism: 4, 3
- Plant polysaccharide degradation: 4, 2
- Naphthalene degradation: 4, 2
- Tetrahydrobiopterin metabolism: 3, 2
- Nitrogen metabolism: 3, 2
- ROS detoxification: 3, 7
- Polycyclic aromatic hydrocarbon degradation: 2, 1
- Biosynthesis of siderophore group nonribosomal peptides: 2, 3
- Nucleotide sugar metabolism: 2, 3
- tRNA Charging: 2, 2
- Drug metabolism: 2, 0
- Carbon fixation pathways in prokaryotes: 1, 2
- Aminobenzoate degradation: 1, 1
- Methane metabolism: 1, 2
- Phosphonate and phosphinate metabolism: 1, 1
- Miscellaneous: 1, 3
- Squalene and cholesterol synthesis: 1, 1
- Aminophosphonate metabolism: 1, 1
- Oxidative phosphorylation: 1, 2
- Lipoate metabolism: 1, 3
- Selenoamino acid metabolism: 1, 1
- Reactions with no subsystem: 1, 0